Pathway: Limonene and pinene degradation - Sorangium cellulosum So0157-2
KEGG pathway scu00903
Organism: Sorangium cellulosum So0157-2 (Prokaryotes > Bacteria > Myxococcota > Sorangium)
Derived from the reference map by orthology, which does not show that the pathway is active here.
Class: Metabolism > Metabolism of terpenoids and polyketides

[Reactions]
- (3S,6R)-6-Isopropenyl-3-methyl-2-oxo-oxepanone => (5R)-6-Hydroxy-5-isopropenyl-2-methylhexanoate. (3S,6R)-6-Isopropenyl-3-methyl-2-oxo-oxepanone + H2O <=> (5R)-6-Hydroxy-5-isopropenyl-2-methylhexanoate (R06391, EC 3.1.1.83). Catalysed by epsilon-lactone hydrolase: SCE1572_52130.
- (4R,7R)-4-Isopropenyl-7-methyl-2-oxo-oxepanone => (3R)-6-Hydroxy-3-isopropenyl-heptanoate. (4R,7R)-4-Isopropenyl-7-methyl-2-oxo-oxepanone + H2O <=> (3R)-6-Hydroxy-3-isopropenyl-heptanoate (R06390, EC 3.1.1.83). Catalysed by epsilon-lactone hydrolase: SCE1572_52130.
- Perillyl aldehyde => Perillic acid. Perillyl aldehyde + H2O + NAD+ <=> Perillic acid + NADH + H+ (R06366, EC 1.2.1.3). Catalysed by aldehyde dehydrogenase (NAD+): SCE1572_30430.
- (3S,6S)-6-Isopropenyl-3-methyl-2-oxo-oxepanone => (5S)-6-Hydroxy-5-isopropenyl-2-methylhexanoate. (3S,6S)-6-Isopropenyl-3-methyl-2-oxo-oxepanone + H2O <=> (5S)-6-Hydroxy-5-isopropenyl-2-methylhexanoate (R06393, EC 3.1.1.83). Catalysed by epsilon-lactone hydrolase: SCE1572_52130.
- (4S,7R)-4-Isopropenyl-7-methyl-2-oxo-oxepanone => (3S)-6-Hydroxy-3-isopropenyl-heptanoate. (4S,7R)-4-Isopropenyl-7-methyl-2-oxo-oxepanone + H2O <=> (3S)-6-Hydroxy-3-isopropenyl-heptanoate (R06392, EC 3.1.1.83). Catalysed by epsilon-lactone hydrolase: SCE1572_52130.
